Organism: Glycine max
Source: MapMan bin assignment (MapMan store resource 533)

Genes assigned to this bin (3):
- LOC100786884 (acyl-CoA-binding domain-containing protein 4)
- LOC100813240 (acyl-CoA-binding domain-containing protein 4)
- LOC100777579 (acyl-CoA-binding domain-containing protein 4)

MapMan bin: Lipid metabolism > lipid trafficking > acyl-CoA-binding protein activities > acyl-CoA-binding protein (ACBP4/5)
Identifier: 5.7.1.2
Parent bin: Lipid metabolism > lipid trafficking > acyl-CoA-binding protein activities
